Pathway: Flagellar assembly - Massilia endophytica
KEGG pathway meny02040
Organism: Massilia endophytica (Prokaryotes > Bacteria > Betaproteobacteria > Massilia)
Projected from a reference pathway through KEGG orthologs, so not all of it need apply to this organism.
Class: Cellular Processes > Cell motility

Genes:
LSQ66_05735: flagellar hook-basal body complex protein FliE [K02408]
LSQ66_10995: flagellar hook-basal body complex protein FliE [K02408]
fliE (LSQ66_15575): flagellar hook-basal body complex protein FliE [K02408]
fliF (LSQ66_05740): flagellar M-ring protein FliF [K02409]
fliF (LSQ66_11000): flagellar M-ring protein FliF [K02409]
fliF (LSQ66_15580): flagellar M-ring protein FliF [K02409]
LSQ66_11005: flagellar motor switch protein FliG [K02410]
fliG (LSQ66_15585): flagellar motor switch protein FliG [K02410]
LSQ66_05750: hypothetical protein [K02411]
LSQ66_11010: flagellar assembly protein H [K02411]
LSQ66_15590: flagellar assembly protein FliH [K02411]
LSQ66_05755: FliI/YscN family ATPase [K02412; EC 7.4.2.8]
fliI (LSQ66_11015): flagellar protein export ATPase FliI [K02412; EC 7.4.2.8]
fliI (LSQ66_15595): flagellar protein export ATPase FliI [K02412; EC 7.4.2.8]
fliJ (LSQ66_15600): flagellar export protein FliJ [K02413]
LSQ66_11040: flagellar hook-length control protein FliK [K02414]
LSQ66_15605: flagellar hook-length control protein FliK [K02414]
LSQ66_11045: flagellar basal body-associated FliL family protein [K02415]
fliL (LSQ66_15610): flagellar basal body-associated protein FliL [K02415]
LSQ66_10990: hypothetical protein [K02416]
fliM (LSQ66_15615): flagellar motor switch protein FliM [K02416]
LSQ66_05785: FliM/FliN family flagellar motor switch protein [K02417]
LSQ66_10985: FliM/FliN family flagellar motor switch protein [K02417]
fliN (LSQ66_15620): flagellar motor switch protein FliN [K02417]
LSQ66_05790: hypothetical protein [K02418]
fliO (LSQ66_15625): flagellar biosynthetic protein FliO [K02418]
fliP (LSQ66_05795): flagellar type III secretion system pore protein FliP [K02419]
fliP (LSQ66_10980): flagellar type III secretion system pore protein FliP [K02419]
fliP (LSQ66_15630): flagellar type III secretion system pore protein FliP [K02419]
LSQ66_05835: flagellar biosynthetic protein FliQ [K02420]
fliQ (LSQ66_10975): flagellar biosynthesis protein FliQ [K02420]
fliQ (LSQ66_15635): flagellar biosynthesis protein FliQ [K02420]
LSQ66_05830: flagellar biosynthetic protein FliR [K02421]
LSQ66_10970: flagellar biosynthetic protein FliR [K02421]
fliR (LSQ66_15640): flagellar biosynthetic protein FliR [K02421]
flhA (LSQ66_05695): flagellar biosynthesis protein FlhA [K02400]
LSQ66_10960: flagellar biosynthesis protein FlhA [K02400]
flhA (LSQ66_15745): flagellar biosynthesis protein FlhA [K02400]
LSQ66_05690: EscU/YscU/HrcU family type III secretion system export apparatus switch protein [K02401]
flhB (LSQ66_10965): flagellar type III secretion system protein FlhB [K02401]
flhB (LSQ66_15750): flagellar type III secretion system protein FlhB [K02401]
flgA (LSQ66_05710): flagellar basal body P-ring formation chaperone FlgA [K02386]
flgA (LSQ66_11080): flagellar basal body P-ring formation chaperone FlgA [K02386]
flgA (LSQ66_15700): flagellar basal body P-ring formation protein FlgA [K02386]
LSQ66_05725: flagellar basal body protein [K02387]
flgB (LSQ66_11085): flagellar basal body rod protein FlgB [K02387]
flgB (LSQ66_15695): flagellar basal body rod protein FlgB [K02387]
flgC (LSQ66_05730): flagellar basal body rod protein FlgC [K02388]
flgC (LSQ66_11090): flagellar basal body rod protein FlgC [K02388]
flgC (LSQ66_15690): flagellar basal body rod protein FlgC [K02388]
LSQ66_05770: flagellar hook capping protein [K02389]
LSQ66_11095: flagellar basal body rod modification protein [K02389]
LSQ66_15685: flagellar hook assembly protein FlgD [K02389]
LSQ66_05775: flagellar hook-basal body complex protein [K02390]
LSQ66_11100: flagellar hook-basal body complex protein [K02390]
LSQ66_15680: flagellar hook protein FlgE [K02390]
LSQ66_05700: flagellar hook basal-body protein [K02391]
flgF (LSQ66_11105): flagellar basal-body rod protein FlgF [K02391]
flgF (LSQ66_15675): flagellar basal-body rod protein FlgF [K02391]
LSQ66_05705: flagellar hook basal-body protein [K02392]
flgG (LSQ66_11110): flagellar basal-body rod protein FlgG [K02392]
flgG (LSQ66_15670): flagellar basal-body rod protein FlgG [K02392]
LSQ66_05715: flagellar basal body L-ring protein FlgH [K02393]
flgH (LSQ66_11115): flagellar basal body L-ring protein FlgH [K02393]
LSQ66_15665: flagellar basal body L-ring protein FlgH [K02393]
LSQ66_05720: flagellar basal body P-ring protein FlgI [K02394]
LSQ66_11120: flagellar basal body P-ring protein FlgI [K02394]
LSQ66_15660: flagellar basal body P-ring protein FlgI [K02394]
LSQ66_11075: glucosaminidase domain-containing protein [K02395]
LSQ66_11125: rod-binding protein [K02395]
flgJ (LSQ66_15655): flagellar assembly peptidoglycan hydrolase FlgJ [K02395]
flgK (LSQ66_11130): flagellar hook-associated protein FlgK [K02396]
flgK (LSQ66_15650): flagellar hook-associated protein FlgK [K02396]
flgL (LSQ66_11135): flagellar hook-associated protein FlgL [K02397]
flgL (LSQ66_15645): flagellar hook-associated protein FlgL [K02397]
LSQ66_10945: Lateral flagellin [K02406]
LSQ66_15535: flagellin [K02406]
LSQ66_19445: flagellin FliC [K02406]
fliD (LSQ66_06245): flagellar filament capping protein FliD [K02407]
fliD (LSQ66_11025): flagellar filament capping protein FliD [K02407]
fliD (LSQ66_15545): flagellar filament capping protein FliD [K02407]
fliS (LSQ66_11030): flagellar export chaperone FliS [K02422]
fliS (LSQ66_15550): flagellar export chaperone FliS [K02422]
LSQ66_03290: flagellar protein FliT [K02423]
LSQ66_15555: flagellar protein FliT [K02423]
motA (LSQ66_11055): flagellar motor stator protein MotA [K02556]
motA (LSQ66_12735): flagellar motor stator protein MotA [K02556]
motA (LSQ66_12900): flagellar motor stator protein MotA [K02556]
LSQ66_15720: flagellar motor protein [K02556]
LSQ66_11060: OmpA family protein [K02557]
motB (LSQ66_12730): flagellar motor protein MotB [K02557]
motD (LSQ66_15715): flagellar motor protein MotD [K02557]
flgM (LSQ66_11065): flagellar biosynthesis anti-sigma factor FlgM [K02398]
flgM (LSQ66_15705): flagellar biosynthesis anti-sigma factor FlgM [K02398]
flgN (LSQ66_11070): flagellar export chaperone FlgN [K02399]
LSQ66_15710: flagellar protein FlgN [K02399]
LSQ66_11155: transporter substrate-binding domain-containing protein [K02424]
rpoD (LSQ66_05425): RNA polymerase sigma factor RpoD [K03086]
rpoD (LSQ66_17290): RNA polymerase sigma factor RpoD [K03086]
flhD (LSQ66_12750): flagellar transcriptional regulator FlhD [K02403]
flhC (LSQ66_12745): flagellar transcriptional regulator FlhC [K02402]
LSQ66_24100: RNA polymerase factor sigma-54 [K03092]
LSQ66_05800: sigma-70 family RNA polymerase sigma factor [K02405]
LSQ66_11050: FliA/WhiG family RNA polymerase sigma factor [K02405]
LSQ66_15725: RNA polymerase sigma factor FliA [K02405]
